# Taurine and hypotaurine metabolism - Natrialba magadii
KEGG pathway nmg00430
Organism: Natrialba magadii (Prokaryotes > Archaea > Methanobacteriota > Natrialba)
The steps and any description are KEGG's general ones. This genome's genes are matched to them by orthology.
Class: Metabolism > Metabolism of other amino acids

[Reactions]
* 2-Oxoglutarate + Taurine => L-Glutamate + Sulfoacetaldehyde. Taurine + 2-Oxoglutarate <=> Sulfoacetaldehyde + L-Glutamate (R01684, EC 2.6.1.55). Catalysed by taurine---2-oxoglutarate transaminase: Nmag_2523, Nmag_3751.
* Taurine => 5-L-Glutamyl-taurine. (5-L-Glutamyl)-peptide + Taurine <=> Peptide + 5-L-Glutamyl-taurine (R01687, EC 2.3.2.2). Catalysed by gamma-glutamyltranspeptidase / glutathione hydrolase: ggt2 (Nmag_0042).
* L-Alanine <=> Pyruvate. L-Alanine + NAD+ + H2O <=> Pyruvate + Ammonia + NADH + H+ (R00396, EC 1.4.1.1). Catalysed by alanine dehydrogenase: ala1 (Nmag_2104), ala2 (Nmag_3081), ocd4 (Nmag_3534).
